One subsystem of AGORA2 Pseudomonas otitidis LNU E 001, a genome-scale metabolic model of Pseudomonas otitidis LNU E 001, version 2.01: 9 reactions and 12 genes.
Reactions are grouped by the subsystem they have in other AGORA2 strains.

1. glutamate racemase, EC 5.1.1.3
   D-Glutamate <-> L-glutamate  (cytoplasm)
   Genes: CR65_RS0118310

2. Glutamine Synthetase, EC 6.3.1.2
   ATP + L-glutamate + Ammonium -> ADP + L-glutamine + H+ + phosphate  (cytoplasm)
   Genes: CR65_RS0108295 or CR65_RS0101025 or CR65_RS0124985

3. glutaminase, EC 1.4.1.13, 1.4.7.1, 3.5.1.2, 3.5.1.38, 4.3.3.6, 6.3.4.2, 6.3.5.2, 6.3.5.4, 6.3.5.5
   L-glutamine + H2O -> L-glutamate + Ammonium  (cytoplasm)
   Genes: CR65_RS0128860

4. glutamate dehydrogenase (NAD), EC 1.4.1.4
   L-glutamate + H2O + NAD+ -> 2-Oxoglutarate + H+ + NADH + Ammonium  (cytoplasm)
   Genes: CR65_RS0113675

5. 4-aminobutyrate transaminase, EC 2.6.1.19
   4-Aminobutanoate + 2-Oxoglutarate -> L-glutamate + Succinic semialdehyde  (cytoplasm)
   Genes: CR65_RS0100875

6. glutamate dehydrogenase (NADP), EC 1.4.1.4
   L-glutamate + H2O + NADP+ <-> 2-Oxoglutarate + H+ + NADPH + Ammonium  (cytoplasm)
   Genes: CR65_RS0117915

7. L-Glutamate:NADP+ oxidoreductase (transaminating), EC 1.4.1.13
   2 L-glutamate + NADP+ <-> 2-Oxoglutarate + L-glutamine + H+ + NADPH  (cytoplasm)
   Genes: (CR65_RS0126815 or CR65_RS0124575) and CR65_RS0124570

8. 1-pyrroline-5-carboxylate dehydrogenase, EC 1.5.1.12
   1-Pyrroline-5-carboxylate + 2 H2O + NAD+ -> L-glutamate + H+ + NADH  (cytoplasm)
   Genes: CR65_RS0112785

9. 1-pyrroline-5-carboxylate dehydrogenase, EC 1.5.1.12
   L-Glutamate 5-semialdehyde + H2O + NAD+ -> L-glutamate + 2 H+ + NADH  (cytoplasm)
   Genes: CR65_RS0112785

Genes: CR65_RS0100875, CR65_RS0108295, CR65_RS0101025, CR65_RS0124985, CR65_RS0113675, CR65_RS0117915, CR65_RS0128860, CR65_RS0126815, CR65_RS0124575, CR65_RS0124570, CR65_RS0118310, CR65_RS0112785

Subsystem: Glutamate metabolism